[NiFe] hydrogenase maturation in Desulfofundulus thermosubterraneus DSM 16057

Class: Protein modification. Proteins placed by automatic annotation (unreviewed entries).

Member. Genes: SAMN02745219_01431 (A0A1M6FBE4)
  C-terminal L-cysteinyl-[HypE protein] + carbamoyl phosphate + ATP + H2O = C-terminal S-carboxamide-L-cysteinyl-[HypE protein] + AMP + phosphate + diphosphate + H(+) [RHEA:55636]
